Purine synthesis in Prevotella amnii DNF00307
Subsystem of AGORA2 Prevotella amnii DNF00307, a genome-scale metabolic model of Prevotella amnii DNF00307, version 2.01. It holds 11 reactions and 10 genes.
Reactions are grouped by the subsystem they have in other AGORA2 strains.

reaction | equation | compartment | EC | gene rule | PMID
ADSL1r: adenylsuccinate lyase | N6-(1,2-Dicarboxyethyl)-AMP <-> AMP + Fumarate | cytoplasm | 4.3.2.2 | HMPREF1860_RS06980 | -
ADSL2r: adenylosuccinate lyase | (S)-2-[5-Amino-1-(5-phospho-D-ribosyl)imidazole-4-carboxamido]succinate <-> 5-Amino-1-(5-Phospho-D-ribosyl)imidazole-4-carboxamide + Fumarate | cytoplasm | 4.3.2.2 | HMPREF1860_RS06980 | -
AICART: Phosphoribosylaminoimidazolecarboxamide Formyltransferase | 10-Formyltetrahydrofolate + 5-Amino-1-(5-Phospho-D-ribosyl)imidazole-4-carboxamide <-> 5-Formamido-1-(5-phospho-D-ribosyl)imidazole-4-carboxamide + 5,6,7,8-Tetrahydrofolate | cytoplasm | 2.1.2.3 | (HMPREF1860_RS06885 or HMPREF1860_RS05470) and (HMPREF1860_RS05470 or HMPREF1860_RS06885) | -
IMPC: IMP Cyclohydrolase | Water + IMP <-> 5-Formamido-1-(5-phospho-D-ribosyl)imidazole-4-carboxamide | cytoplasm | 2.1.2.3, 3.5.4.10 | (HMPREF1860_RS05470 or HMPREF1860_RS06885) and (HMPREF1860_RS05470 or HMPREF1860_RS06885) | -
GLUPRT: Glutamine Phosphoribosyldiphosphate Amidotransferase | L-glutamine + Water + 5-Phospho-alpha-D-ribose 1-diphosphate -> L-glutamate + Diphosphate + 5-Phospho-beta-D-ribosylamine | cytoplasm | 2.4.2.14 | HMPREF1860_RS00150 | -
PRAGS: phosphoribosylglycinamide synthetase | ATP + Glycine + 5-Phospho-beta-D-ribosylamine -> ADP + N1-(5-Phospho-D-ribosyl)glycinamide + proton + hydrogenphosphate | cytoplasm | 6.3.4.13 | HMPREF1860_RS06470 | -
GART: GAR transformylase-T | ATP + Formate + N1-(5-Phospho-D-ribosyl)glycinamide -> ADP + N2-Formyl-N1-(5-phospho-D-ribosyl)glycinamide + proton + hydrogenphosphate | cytoplasm | 2.1.2.- | HMPREF1860_RS00325 | -
PRFGS: Phosphoribosylformylglycinamidine Synthase | ATP + N2-Formyl-N1-(5-phospho-D-ribosyl)glycinamide + L-glutamine + Water -> ADP + 2-(Formamido)-N1-(5-phospho-D-ribosyl)acetamidine + L-glutamate + proton + hydrogenphosphate | cytoplasm | 6.3.5.3 | HMPREF1860_RS07835 and unknown gene and HMPREF1860_RS07835 | -
PRAIS: phosphoribosylaminoimidazole synthase | ATP + 2-(Formamido)-N1-(5-phospho-D-ribosyl)acetamidine -> ADP + 5-amino-1-(5-phospho-D-ribosyl)imidazole + 2 proton + hydrogenphosphate | cytoplasm | 6.3.3.1 | HMPREF1860_RS03435 | -
AIRC4: Phosphoribosylaminoimidazole carboxylase | 5-amino-1-(5-phospho-D-ribosyl)imidazole + ATP + Bicarbonate -> 5-amino-1-(5-phospho-D-ribosyl)imidazole-4-carboxylate + ADP + proton + hydrogenphosphate | cytoplasm | 4.1.1.21 | HMPREF1860_RS01500 and unknown gene | -
PRASCSi: phosphoribosylaminoimidazolesuccinocarboxamide synthase | 5-amino-1-(5-phospho-D-ribosyl)imidazole-4-carboxylate + L-aspartate + ATP -> (S)-2-[5-Amino-1-(5-phospho-D-ribosyl)imidazole-4-carboxamido]succinate + ADP + proton + hydrogenphosphate | cytoplasm | 6.3.2.6 | HMPREF1860_RS03420 | -